# Thiamine metabolism - Sphingobium fuliginis KK22
KEGG pathway sbar00730
Organism: Sphingobium fuliginis KK22 (Prokaryotes > Bacteria > Alphaproteobacteria > Sphingobium)
Genes are placed on KEGG's reference pathway by orthology. The organism may not use every step.
Class: Metabolism > Metabolism of cofactors and vitamins

Thiamine biosynthesis, prokaryotes, AIR (+ DXP/tyrosine) => TMP/TPP (module M00127, partly present):
(1) Sulfur-carrier protein => Adenylyl-[sulfur-carrier protein]. Reaction R07459. No gene is listed for this step.
(2) Adenylyl-[sulfur-carrier protein] => Thiocarboxy-[sulfur-carrier protein]. Reaction R07461. No gene is listed for this step.
(3) New starting compound: L-Tyrosine => Iminoglycine. Reaction R10246. No gene is listed for this step.
(4) 1-Deoxy-D-xylulose 5-phosphate + Iminoglycine + Thiocarboxy-[sulfur-carrier protein] => 2-[(2R,5Z)-2-Carboxy-4-methylthiazol-5(2H)-ylidene]ethyl phosphate. 1-Deoxy-D-xylulose 5-phosphate + Iminoglycine + Thiocarboxy-[sulfur-carrier protein] <=> 2-[(2R,5Z)-2-Carboxy-4-methylthiazol-5(2H)-ylidene]ethyl phosphate + Sulfur-carrier protein + 2 H2O (R10247, EC 2.8.1.10). Catalysed by thiazole synthase: thiS (H5V43_15400).
(5) 2-[(2R,5Z)-2-Carboxy-4-methylthiazol-5(2H)-ylidene]ethyl phosphate => 2-(2-Carboxy-4-methylthiazol-5-yl)ethyl phosphate. Reaction R09977. No gene is listed for this step.
(6) New starting compound: Aminoimidazole ribotide => 4-Amino-2-methyl-5-(phosphooxymethyl)pyrimidine. Aminoimidazole ribotide + S-Adenosyl-L-methionine <=> 4-Amino-2-methyl-5-(phosphooxymethyl)pyrimidine + 5'-Deoxyadenosine + L-Methionine + Formate + CO (R03472, EC 4.1.99.17). Catalysed by phosphomethylpyrimidine synthase: thiC (H5V43_14795).
(7) 4-Amino-2-methyl-5-(phosphooxymethyl)pyrimidine => 4-Amino-5-hydroxymethyl-2-methylpyrimidine diphosphate. ATP + 4-Amino-2-methyl-5-(phosphooxymethyl)pyrimidine <=> ADP + 4-Amino-5-hydroxymethyl-2-methylpyrimidine diphosphate (R04509, EC 2.7.4.7). Catalysed by hydroxymethylpyrimidine/phosphomethylpyrimidine kinase: thiD (H5V43_00355).
(8) 4-Amino-5-hydroxymethyl-2-methylpyrimidine diphosphate + 2-(2-Carboxy-4-methylthiazol-5-yl)ethyl phosphate => Thiamin monophosphate. 4-Amino-5-hydroxymethyl-2-methylpyrimidine diphosphate + 2-(2-Carboxy-4-methylthiazol-5-yl)ethyl phosphate <=> Thiamin monophosphate + Diphosphate + CO2 (R10712, EC 2.5.1.3). Catalysed by thiamine-phosphate pyrophosphorylase: thiE (H5V43_07520), H5V43_13670.
(9) Thiamin monophosphate => Thiamin diphosphate. ATP + Thiamin monophosphate <=> ADP + Thiamin diphosphate (R00617, EC 2.7.4.16). Catalysed by thiamine-monophosphate kinase: thiL (H5V43_12965).

Thiamine salvage pathway, HMP/HET => TMP (module M00899, partly present):
(1) 5-(2-Hydroxyethyl)-4-methylthiazole => 4-Methyl-5-(2-phosphooxyethyl)thiazole. Reaction R04448. No gene is listed for this step.
(2) New starting compound: 4-Amino-5-hydroxymethyl-2-methylpyrimidine => 4-Amino-2-methyl-5-(phosphooxymethyl)pyrimidine. ATP + 4-Amino-5-hydroxymethyl-2-methylpyrimidine <=> ADP + 4-Amino-2-methyl-5-(phosphooxymethyl)pyrimidine (R03471, EC 2.7.1.49). Catalysed by hydroxymethylpyrimidine/phosphomethylpyrimidine kinase: thiD.
(3) 4-Amino-2-methyl-5-(phosphooxymethyl)pyrimidine => 4-Amino-5-hydroxymethyl-2-methylpyrimidine diphosphate. Reaction R04509 (thiD), as in step 7 of module M00127.
(4) 4-Amino-5-hydroxymethyl-2-methylpyrimidine diphosphate + 4-Methyl-5-(2-phosphooxyethyl)thiazole => Thiamin monophosphate. 4-Amino-5-hydroxymethyl-2-methylpyrimidine diphosphate + 4-Methyl-5-(2-phosphooxyethyl)thiazole <=> Diphosphate + Thiamin monophosphate (R03223, EC 2.5.1.3). Catalysed by thiamine-phosphate pyrophosphorylase: thiE, H5V43_13670.

Further reactions:
- Thiamin diphosphate => Thiamin triphosphate. Thiamin diphosphate + ADP <=> Thiamin triphosphate + AMP (R11319, EC 2.7.4.3). Catalysed by adenylate kinase: H5V43_12175.
- D-Glyceraldehyde 3-phosphate + Pyruvate => 1-Deoxy-D-xylulose 5-phosphate. Pyruvate + D-Glyceraldehyde 3-phosphate <=> 1-Deoxy-D-xylulose 5-phosphate + CO2 (R05636, EC 2.2.1.7). Catalysed by 1-deoxy-D-xylulose-5-phosphate synthase: dxs (H5V43_07115).
- [Enzyme]-cysteine + L-Cysteine => [Enzyme]-S-sulfanylcysteine. [Enzyme]-cysteine + L-Cysteine <=> [Enzyme]-S-sulfanylcysteine + L-Alanine (R07460, EC 2.8.1.7). Catalysed by cysteine desulfurase: H5V43_05240, H5V43_05245.
